Base excision repair - Nocardioides coralli
KEGG pathway ncq03410
Organism: Nocardioides coralli (Prokaryotes > Bacteria > Actinomycetota > Nocardioides)
Projected from a reference pathway through KEGG orthologs, so not all of it need apply to this organism.
Class: Genetic Information Processing > Replication and repair

[Genes]
nth (K6T13_01210): endonuclease III [K10773; EC 3.2.2.-, 4.2.99.18]
K6T13_14830: uracil-DNA glycosylase [K03648; EC 3.2.2.27]
K6T13_01600: A/G-specific adenine glycosylase [K03575; EC 3.2.2.31]
K6T13_07960: DNA-3-methyladenine glycosylase [K03652; EC 3.2.2.21]
K6T13_00535: Fpg/Nei family DNA glycosylase [K10563; EC 3.2.2.23, 4.2.99.18]
mutM (K6T13_11790): bifunctional DNA-formamidopyrimidine glycosylase/DNA-(apurinic or apyrimidinic site) lyase [K10563; EC 3.2.2.23, 4.2.99.18]
K6T13_04425: hypothetical protein [K05522; EC 3.2.2.-, 4.2.99.18]
K6T13_07050: Fpg/Nei family DNA glycosylase [K05522; EC 3.2.2.-, 4.2.99.18]
K6T13_12485: Fpg/Nei family DNA glycosylase [K05522; EC 3.2.2.-, 4.2.99.18]
K6T13_11900: helix-turn-helix domain-containing protein [K13529; EC 3.2.2.21]
K6T13_02130: DNA-3-methyladenine glycosylase I [K01246; EC 3.2.2.20]
K6T13_03400: mismatch-specific DNA-glycosylase [K03649; EC 3.2.2.28]
K6T13_03800: uracil-DNA glycosylase [K21929; EC 3.2.2.27]
xth (K6T13_13630): exodeoxyribonuclease III [K01142; EC 3.1.11.2]
K6T13_10805: deoxyribonuclease IV [K01151; EC 3.1.21.2]
K6T13_17180: deoxyribonuclease IV [K01151; EC 3.1.21.2]
polA (K6T13_10375): DNA polymerase I [K02335; EC 2.7.7.7]
ligA (K6T13_12265): NAD-dependent DNA ligase LigA [K01972; EC 6.5.1.2]
